Butanoate metabolism in Acinetobacter gyllenbergii NIPH 230
Subsystem of EMBL GEMs Acinetobacter gyllenbergii NIPH 230, a genome-scale metabolic model of Acinetobacter gyllenbergii NIPH 230. It holds 3 reactions and 4 genes.
The model file names no subsystems; reactions are grouped by the subsystem or pathway that their identifiers have in BiGG, VMH, KEGG or MetaCyc, so a group may be only a fragment of its pathway.

1. R R  butanediol dehydrogenase, EC 1.1.1.4
   Nicotinamide adenine dinucleotide + R R 2 3 Butanediol <-> H+ + Nicotinamide adenine dinucleotide - reduced + R Acetoin  (cytosol)
   Genes: WP_016164624.1

2. Acetoin dehydrogenase
   Nicotinamide adenine dinucleotide phosphate + R Acetoin -> H+ + Nicotinamide adenine dinucleotide phosphate - reduced + Diacetyl  (cytosol)
   Genes: WP_023270484.1

3. HCO3 equilibration reaction, EC 4.2.1.1
   CO2 + H2O <-> H+ + Bicarbonate  (cytosol)
   Genes: NG55_RS12240 [WP_004652048_1] or WP_016540131.1 (can also be spontaneous)